L-threonine degradation via propanoate pathway in Clostridium argentinense CDC 2741

Class: Amino-acid degradation. Proteins placed by automatic annotation (unreviewed entries).

Sub-pathway: propanoate from L-threonine
Step 1 of 4: threonine ammonia-lyase (EC 4.3.1.19). Genes: ilvA (U732_3493, A0A0C1U810)
  L-threonine = 2-oxobutanoate + NH4(+) [RHEA:22108]
